Quorum sensing - Tetragenococcus halophilus NBRC 12172
KEGG pathway thl02024
Organism: Tetragenococcus halophilus NBRC 12172 (Prokaryotes > Bacteria > Bacilli > Tetragenococcus)
The steps and any description are KEGG's general ones. This genome's genes are matched to them by orthology.
Class: Cellular Processes > Cellular community - prokaryotes

Quorum sensing (QS) is a regulatory system that allows bacteria to share information about cell density and adjust gene expression accordingly. All QS bacteria produce and release chemical signal molecules called autoinducers (AIs) that increase in concentration as a function of cell density. The most commonly studied AIs belong to one of the following three categories: acylated homoserine lactones, also referred to as AI-1, used by Gram-negative bacteria; peptide signals, used by Gram-positive bacteria; and AI-2, used by both Gram-negative and Gram-positive bacteria. QS can be divided into at least 4 steps: production of AIs by the bacterial cell; release of AIs, either actively or passively, into the surrounding environment; recognition of AIs by specific receptors; and leading to changes in gene regulation once they exceed a threshold concentration. The processes controlled by QS include virulence, competence, conjugation, antibiotic production, motility, sporulation, and biofilm formation.

## Interactions and regulation (reference wiring, genes placed by orthology)
* Key: -> activation, -| inhibition, => induced expression, =| repressed expression, --- binding, -+- dissociation, ..> indirect effect, -/- lost interaction, ... state change.
* luxS is linked to R-THMF (relation type not given)

## Genes
* luxS (TEH_00900): S-ribosylhomocysteine lyase [K07173; EC 4.4.1.21]
* oppA (TEH_21220): oligopeptide ABC transporter peptide-binding protein [K15580]
* oppA (TEH_21230): oligopeptide ABC transporter peptide-binding protein [K15580]
* TEH_02250: putative ABC transporter substrate-binding protein [K15580]
* TEH_24700: putative ABC transporter substrate-binding protein [K15580]
* TEH_09590: putative ABC transporter substrate-binding protein [K15580]
* TEH_12340: putative ABC transporter substrate-binding protein [K15580]
* oppB (TEH_21200): oligopeptide ABC transporter permease protein [K15581]
* oppC (TEH_21190): oligopeptide ABC transporter permease protein [K15582]
* oppD (TEH_21180): oligopeptide ABC transporter ATP-binding protein [K15583]
* oppF (TEH_21170): oligopeptide ABC transporter ATP-binding protein [K10823]
* lacD (TEH_24140): tagatose 1,6-diphosphate aldolase [K01635; EC 4.1.2.40]
* lacD (TEH_04510): tagatose 1,6-diphosphate aldolase [K01635; EC 4.1.2.40]
* lacD (TEH_11690): tagatose 1,6-diphosphate aldolase [K01635; EC 4.1.2.40]
* lacD (TEH_24940): tagatose 1,6-diphosphate aldolase [K01635; EC 4.1.2.40]
* oxaA1 (TEH_25520): membrane protein OxaA1 [K03217]
* TEH_16860: OxaA family protein [K03217]
* secE (TEH_06950): preprotein translocase SecE subunit [K03073]
* secG (TEH_17710): preprotein translocase SecG subunit [K03075]
* secY (TEH_22610): preprotein translocase SecY subunit [K03076]
* TEH_02140: hypothetical protein [K03210]
* secA (TEH_17450): preprotein translocase SecA subunit [K03070; EC 7.4.2.8]
* ftsY (TEH_22250): signal recognition particle receptor [K03110]
* ffh (TEH_07810): signal recognition particle protein [K03106; EC 3.6.5.4]
